Pathway: Arginine and proline metabolism - Leishmania enriettii
KEGG pathway lenr00330
Organism: Leishmania enriettii (Eukaryotes > Protists > Euglenozoa > Kinetoplasts)
Genes are placed on KEGG's reference pathway by orthology. The organism may not use every step.
Class: Metabolism > Amino acid metabolism

[Proline biosynthesis, glutamate => proline (module M00015, complete in this genome)]
1) L-Glutamate => L-Glutamyl 5-phosphate. ATP + L-Glutamate <=> ADP + L-Glutamyl 5-phosphate (R00239, EC 2.7.2.11). Catalysed by glutamate 5-kinase: CUR178_04047 (94171271), CUR178_05950 (94173137).
2) L-Glutamyl 5-phosphate => L-Glutamate 5-semialdehyde. L-Glutamate 5-semialdehyde + Orthophosphate + NADP+ <=> L-Glutamyl 5-phosphate + NADPH + H+ (R03313, EC 1.2.1.41). Catalysed by glutamate-5-semialdehyde dehydrogenase: CUR178_02457 (94169723).
3) L-Glutamate 5-semialdehyde <=> (S)-1-Pyrroline-5-carboxylate. L-Glutamate 5-semialdehyde <=> (S)-1-Pyrroline-5-carboxylate + H2O (R03314). Non-enzymatic.
4) (S)-1-Pyrroline-5-carboxylate <=> L-Proline. L-Proline + NADP+ <=> (S)-1-Pyrroline-5-carboxylate + NADPH + H+ (R01251, EC 1.5.1.2). Catalysed by pyrroline-5-carboxylate reductase: CUR178_07877 (94175023).

[Polyamine biosynthesis, arginine => ornithine => putrescine (module M00134, complete in this genome)]
1) L-Arginine => L-Ornithine. L-Arginine + H2O <=> L-Ornithine + Urea (R00551, EC 3.5.3.1). Catalysed by arginase: CUR178_00903 (94168191).
2) L-Ornithine => Putrescine. L-Ornithine <=> Putrescine + CO2 (R00670, EC 4.1.1.17). Catalysed by ornithine decarboxylase: CUR178_08257 (94175396).

[Proline degradation, proline => glutamate (module M00970, complete in this genome)]
1) L-Proline => (S)-1-Pyrroline-5-carboxylate. L-Proline + Quinone <=> (S)-1-Pyrroline-5-carboxylate + Hydroquinone (R01253, EC 1.5.5.2). Catalysed by proline dehydrogenase: CUR178_03917 (94171153).
2) (S)-1-Pyrroline-5-carboxylate <=> L-Glutamate 5-semialdehyde. L-Glutamate 5-semialdehyde <=> (S)-1-Pyrroline-5-carboxylate + H2O (R03314). Non-enzymatic.
3) L-Glutamate 5-semialdehyde => L-Glutamate. L-Glutamate 5-semialdehyde + NADP+ + H2O <=> L-Glutamate + NADPH + H+ (R13148, EC 1.2.1.88). Catalysed by 1-pyrroline-5-carboxylate dehydrogenase: CUR178_08357 (94175495).

[Polyamine biosynthesis, arginine => agmatine => putrescine => spermidine (module M00133, partly present)]
1) L-Arginine => Agmatine. Reaction R00566. No gene is listed for this step.
2) Agmatine => Putrescine. Reaction R01157. No gene is listed for this step.
3) New starting compound: S-Adenosyl-L-methionine => S-Adenosylmethioninamine. S-Adenosyl-L-methionine + H+ <=> S-Adenosylmethioninamine + CO2 (R00178, EC 4.1.1.50). Catalysed by S-adenosylmethionine decarboxylase: CUR178_03225 (94170471).
4) S-Adenosylmethioninamine + Putrescine => Spermidine. S-Adenosylmethioninamine + Putrescine <=> 5'-Methylthioadenosine + Spermidine (R01920, EC 2.5.1.16). Catalysed by spermidine synthase: CUR178_07955 (94175100).

[Further reactions]
N4-Acetylaminobutanal => 4-Acetamidobutanoate. N4-Acetylaminobutanal + NAD+ + H2O <=> 4-Acetamidobutanoate + NADH + H+ (R05050, EC 1.2.1.3). Catalysed by aldehyde dehydrogenase (NAD+): CUR178_05217 (94172421).
(S)-1-Pyrroline-5-carboxylate <=> L-Proline. L-Proline + NAD+ <=> (S)-1-Pyrroline-5-carboxylate + NADH + H+ (R01248, EC 1.5.1.2). Catalysed by pyrroline-5-carboxylate reductase: CUR178_07877.
4-Aminobutyraldehyde => 4-Aminobutanoate. 4-Aminobutyraldehyde + NADP+ + H2O <=> 4-Aminobutanoate + NADPH + H+ (R01986, EC 1.2.1.3). Catalysed by aldehyde dehydrogenase (NAD+): CUR178_05217.
4-Aminobutyraldehyde => 4-Aminobutanoate. 4-Aminobutyraldehyde + NAD+ + H2O <=> 4-Aminobutanoate + NADH + H+ (R02549, EC 1.2.1.3). Catalysed by aldehyde dehydrogenase (NAD+): CUR178_05217.
L-Glutamate 5-semialdehyde => L-Glutamate. L-Glutamate 5-semialdehyde + NAD+ + H2O <=> L-Glutamate + NADH + H+ (R00245, EC 1.2.1.88). Catalysed by 1-pyrroline-5-carboxylate dehydrogenase: CUR178_08357.
(S)-1-Pyrroline-5-carboxylate => L-Glutamate. (S)-1-Pyrroline-5-carboxylate + NAD+ + 2 H2O <=> L-Glutamate + NADH + H+ (R00707, EC 1.2.1.88). Catalysed by 1-pyrroline-5-carboxylate dehydrogenase: CUR178_08357.
L-1-Pyrroline-3-hydroxy-5-carboxylate => Hydroxyproline. Hydroxyproline + NAD+ <=> L-1-Pyrroline-3-hydroxy-5-carboxylate + NADH + H+ (R03291, EC 1.5.1.2). Catalysed by pyrroline-5-carboxylate reductase: CUR178_07877.
L-1-Pyrroline-3-hydroxy-5-carboxylate => Hydroxyproline. Hydroxyproline + NADP+ <=> L-1-Pyrroline-3-hydroxy-5-carboxylate + NADPH + H+ (R03293, EC 1.5.1.2). Catalysed by pyrroline-5-carboxylate reductase: CUR178_07877.
L-4-Hydroxyglutamate semialdehyde => L-erythro-4-Hydroxyglutamate. L-erythro-4-Hydroxyglutamate + NADH + H+ <=> L-4-Hydroxyglutamate semialdehyde + NAD+ + H2O (R05051, EC 1.2.1.88). Catalysed by 1-pyrroline-5-carboxylate dehydrogenase: CUR178_08357.
L-erythro-4-Hydroxyglutamate => (4R)-4-Hydroxy-2-oxoglutarate. L-erythro-4-Hydroxyglutamate + 2-Oxoglutarate <=> (4R)-4-Hydroxy-2-oxoglutarate + L-Glutamate (R05052, EC 2.6.1.1). Catalysed by aspartate aminotransferase, cytoplasmic: CUR178_00837 (94168125); aspartate aminotransferase, mitochondrial: CUR178_04879 (94172087).
L-1-Pyrroline-3-hydroxy-5-carboxylate => L-erythro-4-Hydroxyglutamate. L-1-Pyrroline-3-hydroxy-5-carboxylate + NAD+ + 2 H2O <=> L-erythro-4-Hydroxyglutamate + NADH + H+ (R04444, EC 1.2.1.88). Catalysed by 1-pyrroline-5-carboxylate dehydrogenase: CUR178_08357.
L-1-Pyrroline-3-hydroxy-5-carboxylate => L-erythro-4-Hydroxyglutamate. L-1-Pyrroline-3-hydroxy-5-carboxylate + NADP+ + 2 H2O <=> L-erythro-4-Hydroxyglutamate + NADPH + H+ (R04445, EC 1.2.1.88). Catalysed by 1-pyrroline-5-carboxylate dehydrogenase: CUR178_08357.

[Modules complete in this genome]
Polyamine biosynthesis, arginine => ornithine => putrescine (M00134)
Proline biosynthesis, glutamate => proline (M00015)
Proline degradation, proline => glutamate (M00970)
